Cysteine biosynthesis in Phytobacter MRY16-398

Genome GCF_003925915.1 (Gammaproteobacteria); 7 of 8 orthologous groups present.

- CysN, Sulfate adenylyltransferase large subunit (COG2895; EC 2.7.7.4): MRY16398_RS05305 (WP_039077689.1, 475 aa)
- CysC, Adenylylsulfate kinase (COG0529; EC 2.7.1.25): MRY16398_RS05310 (WP_039077688.1, 201 aa)
- CysH, Phosphoadenylyl sulfate (PAPS) reductase (COG0175; EC 1.8.4.8): MRY16398_RS05245 (WP_039077694.1, 244 aa), MRY16398_RS05300 (WP_039077690.1, 302 aa)
- CysJ, Sulfite reductase alpha subunit (flavoprotein) (COG0369; EC 1.8.1.2): MRY16398_RS05235 (WP_079497740.1, 602 aa)
- CysI, Sulfite reductase beta subunit (hemoprotein) (COG0155; EC 1.8.1.2): MRY16398_RS05240 (WP_039077695.1, 570 aa)
- CysE, Serine acetyltransferase (COG1045; EC 2.3.1.30): MRY16398_RS00730 (WP_047372612.1, 273 aa), MRY16398_RS04205 (WP_107223479.1, 183 aa), MRY16398_RS09100 (WP_041851972.1, 163 aa)
- CysK, Cysteine synthase (COG0031; EC 2.5.1.47): MRY16398_RS04865 (WP_071193765.1, 456 aa), MRY16398_RS07450 (WP_125124100.1, 304 aa), MRY16398_RS07480 (WP_039079739.1, 323 aa), MRY16398_RS22435 (WP_041852491.1, 348 aa)
Not found in this genome: MET3 (COG2046)
